Predicted complex MAEL-SF3B5
Organism: Homo sapiens
Complex Portal accession: CPX-20204

Components:
MAEL (Protein maelstrom homolog, UniProt Q96JY0)
SF3B5 (Splicing factor 3B subunit 5, UniProt Q9BWJ5)

hu.MAP: huMAP3_12139.1
Evidence: machine learning method evidence used in automatic assertion (ECO:0008004)